Organism: Physeter macrocephalus. Proteins placed by automatic annotation (unreviewed entries).

Sub-pathway: UDP-alpha-D-glucuronate from UDP-alpha-D-glucose
Step 1 of 1: UDP-glucose 6-dehydrogenase (EC 1.1.1.22). Genes: UGDH (A0A2Y9F2W5)
  UDP-alpha-D-glucose + 2 NAD(+) + H2O = UDP-alpha-D-glucuronate + 2 NADH + 3 H(+) [RHEA:23596]

Pathway: UDP-alpha-D-glucuronate biosynthesis (nucleotide-sugar biosynthesis) in Physeter macrocephalus.
